Pantoea.stewartii_model (LanCong07/maize): Reactions with no subsystem
Organism: Pantoea stewartii
80 reactions.

1. 1 4 dihydroxy 2 naphthoate octaprenyltransferase
   1,4-Dihydroxy-2-naphthoate + NAD+ + All-trans-Octaprenyl diphosphate → 2-Demethylmenaquinone 8 + CO2 + NADH + Diphosphate  (cytosol)

2. 1,4-alpha-D-glucan exchange, EC 2.4.1.161
   1,4-alpha-D-glucan ⇌  (extracellular space)

3. 1,5-Diaminopentane exchange
   1,5-Diaminopentane ⇌  (extracellular space)

4. L-alanine-D-glutamate-meso-2,6-diaminoheptanedioate-D-alanine exchange
   L-alanine-D-glutamate-meso-2,6-diaminoheptanedioate-D-alanine ⇌  (extracellular space)

5. Acetone exchange
   Acetone ⇌  (extracellular space)

6. N-Acetyl-D-mannosamine exchange
   N-Acetyl-D-mannosamine ⇌  (extracellular space)

7. L-Alanine exchange
   L-Alanine ⇌  (extracellular space)

8. D-Alanyl-D-alanine exchange
   D-Alanyl-D-alanine ⇌  (extracellular space)

9. AMP exchange
   AMP ⇌  (extracellular space)

10. L-Arginine exchange
   L-Arginine ⇌  (extracellular space)

11. L-Asparagine exchange
   L-Asparagine ⇌  (extracellular space)

12. L-Aspartate exchange
   L-Aspartate ⇌  (extracellular space)

13. Calcium exchange, EC 3.6.3.8
   Calcium ⇌  (extracellular space)

14. Cellobiose exchange
   Cellobiose ⇌  (extracellular space)

15. Cys-Gly exchange
   Cys Gly ⇌  (extracellular space)

16. Chloride exchange
   Chloride ⇌  (extracellular space)

17. CMP exchange
   CMP ⇌  (extracellular space)

18. CO2 exchange
   CO2 ⇌  (extracellular space)

19. EX coa LPAREN e RPAREN
   CoA ⇌  (extracellular space)

20. Co2+ exchange
   Co2+ ⇌  (extracellular space)

21. Exchange of Creatinine
   Creatinine ⇌  (extracellular space)

22. Cu2+ exchange
   Copper ⇌  (extracellular space)

23. L-Cysteine exchange
   L-Cysteine ⇌  (extracellular space)

24. Dihydroxyacetone exchange
   Dihydroxyacetone ⇌  (extracellular space)

25. DTMP exchange
   DTMP ⇌  (extracellular space)

26. 1-deoxy-D-xylulose Exchange
   1-deoxy-D-xylulose ⇌  (extracellular space)

27. D-fructose 6-phosphate exchange
   D-Fructose 6-phosphate ⇌  (extracellular space)

28. Fe2+ exchange
   Fe2+ ⇌  (extracellular space)

29. Fe3+ exchange
   Iron (Fe3+) ⇌  (extracellular space)

30. Ferrypyoverdine  P putida KT2440 specific  exchange
   Ferrypyoverdine P putida KT2440 specific ⇌  (extracellular space)

31. EX fol LPAREN e RPAREN
   Folate ⇌  (extracellular space)

32. Fumarate exchange
   Fumarate ⇌  (extracellular space)

33. D-Galactose exchange
   D-Galactose ⇌  (extracellular space)

34. D-Glucosamine 6-phosphate exchange
   D-Glucosamine 6-phosphate ⇌  (extracellular space)

35. EX_glyglygln_e
   Glycine-glycine-glutamine tripeptide ⇌  (extracellular space)

36. GMP exchange
   GMP ⇌  (extracellular space)

37. H2O exchange
   H2O ⇌  (extracellular space)

38. H+ exchange
   H+ ⇌  (extracellular space)

39. L-Histidine exchange
   L-Histidine ⇌  (extracellular space)

40. L-Isoleucine exchange
   L-Isoleucine ⇌  (extracellular space)

41. Indole exchange
   Indole ⇌  (extracellular space)

42. K+ exchange
   Potassium ⇌  (extracellular space)

43. Lactose exchange
   Lactose ⇌  (extracellular space)

44. L-Leucine exchange
   L-Leucine ⇌  (extracellular space)

45. L-Lysine exchange
   L-Lysine ⇌  (extracellular space)

46. EX_lysglugly_e
   Lysine-glutamine-glycine tripeptide ⇌  (extracellular space)

47. EX m xyl LPAREN e RPAREN
   M-Xylene ⇌  (extracellular space)

48. Melibiose exchange
   Melibiose ⇌  (extracellular space)

49. Methanol exchange
   Methanol ⇌  (extracellular space)

50. L-Methionine exchange
   L-Methionine ⇌  (extracellular space)

51. Mg exchange
   Magnesium ⇌  (extracellular space)

52. Mn2+ exchange
   Manganese ⇌  (extracellular space)

53. NMN exchange
   NMN ⇌  (extracellular space)

54. Nitrite exchange
   Nitrite ⇌  (extracellular space)

55. O2 exchange
   O2 ⇌  (extracellular space)

56. Ornithine exchange
   Ornithine ⇌  (extracellular space)

57. EX p xyl LPAREN e RPAREN
   P-methyltoluene ⇌  (extracellular space)

58. Phosphoenolpyruvate exchange
   Phosphoenolpyruvate ⇌  (extracellular space)

59. L-Phenylalanine exchange
   L-Phenylalanine ⇌  (extracellular space)

60. Phosphate exchange
   Phosphate ⇌  (extracellular space)

61. (R)-Pantothenate exchange
   (R)-Pantothenate ⇌  (extracellular space)

62. Propanoyl phosphate exchange
   Propanoyl phosphate ⇌  (extracellular space)

63. L-Prolinylglycine exchange
   L-Prolinylglycine ⇌  (extracellular space)

64. Putrescine exchange
   Putrescine ⇌  (extracellular space)

65. Pyoverdine  P putida specific  exchange
   Pyoverdine P putida specific ⇌  (extracellular space)

66. Riboflavin exchange
   Riboflavin C17H20N4O6 ⇌  (extracellular space)

67. L-Serine exchange
   L-Serine ⇌  (extracellular space)

68. Sulfate exchange
   Sulfate ⇌  (extracellular space)

69. Succinate exchange
   Succinate ⇌  (extracellular space)

70. Thiamin exchange
   Thiamin ⇌  (extracellular space)

71. L-Threonine exchange
   L-Threonine ⇌  (extracellular space)

72. EX tol LPAREN e RPAREN
   Toluene ⇌  (extracellular space)

73. L-Tryptophan exchange
   L-Tryptophan ⇌  (extracellular space)

74. L-Tyrosine exchange
   L-Tyrosine ⇌  (extracellular space)

75. EX_uaccg_e
   UDP-N-acetyl-3-O-(1-carboxyvinyl)-D-glucosamine ⇌  (extracellular space)

76. Undecaprenyl phosphate exchange
   Undecaprenyl phosphate ⇌  (extracellular space)

77. UMP exchange
   UMP ⇌  (extracellular space)

78. L-Valine exchange
   L-Valine ⇌  (extracellular space)

79. Zinc exchange
   Zinc ⇌  (extracellular space)

80. Biomass reaction
   0.000223 10-Formyltetrahydrofolate + 0.513689 L-Alanine + 0.000223 S-Adenosyl-L-methionine + 0.295792 L-Arginine + 0.241055 L-Asparagine + 0.241055 L-Aspartate + 54.1248 ATP + 0.005205 Calcium + 0.005205 Chloride + 0.000576 CoA + 0.0001 Co2+ + 0.133508 CTP + 0.000709 Copper + 0.09158 L-Cysteine + 0.026166 DATP + 0.027017 DCTP + 0.027017 DGTP + 0.026166 DTTP + 0.000223 FAD + 0.006715 Fe2+ + 0.007808 Iron (Fe3+) + 0.26316 L-Glutamine + 0.26316 L-Glutamate + 0.612638 Glycine + 0.215096 GTP + 48.6015 H2O + 0.094738 L-Histidine + 0.290529 L-Isoleucine + 0.195193 Potassium + 0.450531 L-Leucine + 0.343161 L-Lysine + 0.153686 L-Methionine + 0.008675 Magnesium + 0.000223 5,10-Methylenetetrahydrofolate + 0.000691 Manganese + 0.0001 Menaquinol 8 + 0.001831 NAD+ + 0.000447 NADP+ + 0.185265 L-Phenylalanine + 0.221055 L-Proline + 0.000223 Pyridoxal 5'-phosphate + 0.000223 Riboflavin C17H20N4O6 + 0.215792 L-Serine + 0.004338 Sulfate + 0.000223 5,6,7,8-Tetrahydrofolate + 0.000223 Thiamine diphosphate + 0.253687 L-Threonine + 0.056843 L-Tryptophan + 0.137896 L-Tyrosine + 0.1 Undecaprenyl-diphospho-N-acetylmuramoyl-(N-acetylglucosamine)-L-ala-D-glu-meso-2,6-diaminopimeloyl-D-ala-D-ala + 0.144104 UTP + 0.423162 L-Valine + 0.000341 Zinc → 53.95 ADP + 53.95 H+ + 53.9457 Phosphate + 0.773903 Diphosphate  (cytosol)